Clusters of the STRING functional association network
Organism: Glycine max
Each line gives the genes, then the name.

A0A0R0EMU9, A0A0R0JDD6, A0A0R0LGS4, I1LI80_SOYBN, K7K1Q9_SOYBN, K7K5C7_SOYBN, K7KKH8_SOYBN, K7KKN1_SOYBN, K7LKJ3_SOYBN, K7LMF8_SOYBN, K7LNY4_SOYBN, K7LSR3_SOYBN, K7MF17_SOYBN, K7MXY1_SOYBN -> RNA polymerase III transcription regulator complex
A0A0R0EMU9, A0A0R0JDD6, A0A0R0LGS4, I1LI80_SOYBN, K7K5C7_SOYBN, K7LNY4_SOYBN, K7MXY1_SOYBN -> Transcription factor TFIIIB complex, and Transcription factor Tfc4/TFIIIC-102/Sfc4
LOC100819349, A0A0R0GRJ9, A0A0R0HHJ6, LOC100796035, A0A0R0KM01, A0A0R0LES0, C6T0C5_SOYBN, C6TBJ1_SOYBN, I1J4P0_SOYBN, I1J7R6_SOYBN, I1JMZ6_SOYBN, I1JP99_SOYBN, I1JWP9_SOYBN, I1JYX6_SOYBN, I1K728_SOYBN, I1KCZ8_SOYBN, I1KGI6_SOYBN, I1KNU2_SOYBN, I1KR56_SOYBN, I1KU09_SOYBN, I1KV19_SOYBN, I1L1N9_SOYBN, I1L519_SOYBN, I1L9A1_SOYBN, I1LE63_SOYBN, I1LEM1_SOYBN, I1LEZ4_SOYBN, I1LFW0_SOYBN, I1LM70_SOYBN, I1LM72_SOYBN, I1LWN6_SOYBN, I1LY86_SOYBN, I1MHE8_SOYBN, I1MI51_SOYBN, I1N8M6_SOYBN, I1N9X1_SOYBN, I1NAV7_SOYBN, I1NFF5_SOYBN, I1NFI4_SOYBN, DREB2D;2, K7K4A2_SOYBN, K7K599_SOYBN, K7KDH1_SOYBN, K7KGK0_SOYBN, K7KPS5_SOYBN, K7KRZ6_SOYBN, K7KUN4_SOYBN, K7KYF7_SOYBN, K7L2P2_SOYBN, K7LNI3_SOYBN, K7M0E5_SOYBN, K7M1M4_SOYBN, K7ML74_SOYBN, K7MPW8_SOYBN, K7MPW9_SOYBN, K7N335_SOYBN -> Transcription elongation factor complex, and Protein IWS1 homolog 1/2
LOC100819349, A0A0R0GRJ9, A0A0R0HHJ6, LOC100796035, A0A0R0KM01, A0A0R0LES0, C6T0C5_SOYBN, C6TBJ1_SOYBN, I1J4P0_SOYBN, I1J7R6_SOYBN, I1JMZ6_SOYBN, I1JP99_SOYBN, I1JWP9_SOYBN, I1JYX6_SOYBN, I1K728_SOYBN, I1KCZ8_SOYBN, I1KGI6_SOYBN, I1KNU2_SOYBN, I1KR56_SOYBN, I1KU09_SOYBN, I1KV19_SOYBN, I1L1N9_SOYBN, I1L519_SOYBN, I1L9A1_SOYBN, I1LE63_SOYBN, I1LEM1_SOYBN, I1LEZ4_SOYBN, I1LFW0_SOYBN, I1LM70_SOYBN, I1LM72_SOYBN, I1LWN6_SOYBN, I1LY86_SOYBN, I1MHE8_SOYBN, I1N8M6_SOYBN, I1N9X1_SOYBN, I1NAV7_SOYBN, I1NFF5_SOYBN, I1NFI4_SOYBN, K7K4A2_SOYBN, K7K599_SOYBN, K7KGK0_SOYBN, K7KPS5_SOYBN, K7KUN4_SOYBN, K7KYF7_SOYBN, K7L2P2_SOYBN, K7LNI3_SOYBN, K7M0E5_SOYBN, K7M1M4_SOYBN, K7MPW8_SOYBN, K7MPW9_SOYBN, K7N335_SOYBN -> Transcription elongation factor complex
LOC100819349, A0A0R0HHJ6, LOC100796035, A0A0R0KM01, A0A0R0LES0, C6T0C5_SOYBN, C6TBJ1_SOYBN, I1J4P0_SOYBN, I1J7R6_SOYBN, I1JMZ6_SOYBN, I1JP99_SOYBN, I1JWP9_SOYBN, I1JYX6_SOYBN, I1KCZ8_SOYBN, I1KGI6_SOYBN, I1KNU2_SOYBN, I1KR56_SOYBN, I1KU09_SOYBN, I1KV19_SOYBN, I1L1N9_SOYBN, I1L519_SOYBN, I1L9A1_SOYBN, I1LE63_SOYBN, I1LEM1_SOYBN, I1LEZ4_SOYBN, I1LFW0_SOYBN, I1LM70_SOYBN, I1LM72_SOYBN, I1LWN6_SOYBN, I1LY86_SOYBN, I1MHE8_SOYBN, I1N8M6_SOYBN, I1N9X1_SOYBN, I1NFF5_SOYBN, I1NFI4_SOYBN, K7K599_SOYBN, K7KGK0_SOYBN, K7KPS5_SOYBN, K7KUN4_SOYBN, K7KYF7_SOYBN, K7L2P2_SOYBN, K7M0E5_SOYBN, K7M1M4_SOYBN, K7MPW8_SOYBN, K7MPW9_SOYBN, K7N335_SOYBN -> Transcription elongation factor complex
LOC100819349, A0A0R0HHJ6, LOC100796035, A0A0R0KM01, C6T0C5_SOYBN, C6TBJ1_SOYBN, I1J4P0_SOYBN, I1J7R6_SOYBN, I1JMZ6_SOYBN, I1JP99_SOYBN, I1JWP9_SOYBN, I1JYX6_SOYBN, I1KCZ8_SOYBN, I1KGI6_SOYBN, I1KNU2_SOYBN, I1KR56_SOYBN, I1KU09_SOYBN, I1KV19_SOYBN, I1L1N9_SOYBN, I1L519_SOYBN, I1L9A1_SOYBN, I1LE63_SOYBN, I1LEM1_SOYBN, I1LEZ4_SOYBN, I1LFW0_SOYBN, I1LM70_SOYBN, I1LM72_SOYBN, I1LWN6_SOYBN, I1MHE8_SOYBN, I1N8M6_SOYBN, I1N9X1_SOYBN, I1NFF5_SOYBN, I1NFI4_SOYBN, K7KGK0_SOYBN, K7KUN4_SOYBN, K7KYF7_SOYBN, K7L2P2_SOYBN, K7M0E5_SOYBN, K7MPW8_SOYBN, K7MPW9_SOYBN, K7N335_SOYBN -> Transcription elongation factor complex
LOC100819349, A0A0R0HHJ6, LOC100796035, A0A0R0KM01, C6T0C5_SOYBN, C6TBJ1_SOYBN, I1J4P0_SOYBN, I1J7R6_SOYBN, I1JMZ6_SOYBN, I1JP99_SOYBN, I1JWP9_SOYBN, I1JYX6_SOYBN, I1KCZ8_SOYBN, I1KGI6_SOYBN, I1KNU2_SOYBN, I1KV19_SOYBN, I1L1N9_SOYBN, I1L519_SOYBN, I1L9A1_SOYBN, I1LEZ4_SOYBN, I1LFW0_SOYBN, I1LM70_SOYBN, I1LM72_SOYBN, I1LWN6_SOYBN, I1MHE8_SOYBN, I1N8M6_SOYBN, I1N9X1_SOYBN, I1NFF5_SOYBN, I1NFI4_SOYBN, K7KGK0_SOYBN, K7KUN4_SOYBN, K7KYF7_SOYBN, K7L2P2_SOYBN, K7M0E5_SOYBN, K7MPW8_SOYBN, K7MPW9_SOYBN -> Transcription elongation factor complex
LOC100819349, A0A0R0HHJ6, LOC100796035, A0A0R0KM01, C6T0C5_SOYBN, C6TBJ1_SOYBN, I1J4P0_SOYBN, I1J7R6_SOYBN, I1JMZ6_SOYBN, I1JP99_SOYBN, I1JWP9_SOYBN, I1JYX6_SOYBN, I1KCZ8_SOYBN, I1KGI6_SOYBN, I1KNU2_SOYBN, I1KV19_SOYBN, I1L1N9_SOYBN, I1L519_SOYBN, I1LEZ4_SOYBN, I1LFW0_SOYBN, I1LM70_SOYBN, I1LM72_SOYBN, I1LWN6_SOYBN, I1MHE8_SOYBN, I1N8M6_SOYBN, I1N9X1_SOYBN, I1NFI4_SOYBN, K7KGK0_SOYBN, K7KYF7_SOYBN, K7MPW8_SOYBN, K7MPW9_SOYBN -> Transcription elongation factor complex
LOC100819349, A0A0R0HHJ6, LOC100796035, A0A0R0KM01, C6T0C5_SOYBN, I1J4P0_SOYBN, I1J7R6_SOYBN, I1JMZ6_SOYBN, I1JWP9_SOYBN, I1KCZ8_SOYBN, I1KGI6_SOYBN, I1KNU2_SOYBN, I1KV19_SOYBN, I1L1N9_SOYBN, I1L519_SOYBN, I1LFW0_SOYBN, I1LM70_SOYBN, I1LM72_SOYBN, I1LWN6_SOYBN, I1MHE8_SOYBN, I1N8M6_SOYBN, I1N9X1_SOYBN, K7KGK0_SOYBN, K7KYF7_SOYBN, K7MPW8_SOYBN, K7MPW9_SOYBN -> Transcription elongation factor complex
A0A0R0IYK3, LOC100777196, C6SZ81_SOYBN, C6SZQ3_SOYBN, C6T3W3_SOYBN, C6TBY0_SOYBN, I1JMI2_SOYBN, I1K4Q5_SOYBN, I1KVR2_SOYBN, I1LDE9_SOYBN, I1M3C3_SOYBN, I1MMC9_SOYBN, I1NJ23_SOYBN, K7LRB7_SOYBN, K7M8C7_SOYBN, K7MHT6_SOYBN -> Mixed, incl. Ribosomal large subunit assembly, and Ribosomal protein L6, conserved site-2
LOC100819349, A0A0R0KM01, C6T0C5_SOYBN, I1J7R6_SOYBN, I1JWP9_SOYBN, I1KCZ8_SOYBN, I1KGI6_SOYBN, I1KV19_SOYBN, I1L1N9_SOYBN, I1LFW0_SOYBN, I1LM70_SOYBN, I1LM72_SOYBN, I1LWN6_SOYBN, I1MHE8_SOYBN, I1N8M6_SOYBN, I1N9X1_SOYBN, K7MPW8_SOYBN -> Cdc73/Paf1 complex, and FACT complex
LOC100819349, A0A0R0KM01, C6T0C5_SOYBN, I1JWP9_SOYBN, I1KGI6_SOYBN, I1L1N9_SOYBN, I1LFW0_SOYBN, I1LM70_SOYBN, I1LM72_SOYBN, I1LWN6_SOYBN, I1N8M6_SOYBN -> FACT complex, and Cdc73/Paf1 complex
I1JWP9_SOYBN, I1KGI6_SOYBN, I1L1N9_SOYBN, I1LFW0_SOYBN, I1LM70_SOYBN -> Cdc73/Paf1 complex
I1J7R6_SOYBN, I1KCZ8_SOYBN, I1KV19_SOYBN, I1MHE8_SOYBN, K7MPW8_SOYBN -> FACT complex, and Paf1
A0A0R0IYK3, C6SZ81_SOYBN, C6SZQ3_SOYBN, C6T3W3_SOYBN, I1JMI2_SOYBN, I1KVR2_SOYBN, I1LDE9_SOYBN, I1M3C3_SOYBN, K7M8C7_SOYBN, K7MHT6_SOYBN -> Mixed, incl. Ribosomal L30 N-terminal domain, and Ribosomal protein L3, archaeal/eukaryotic type
A0A0R0HHJ6, LOC100796035, I1J4P0_SOYBN, I1JMZ6_SOYBN, I1KNU2_SOYBN, K7MPW9_SOYBN -> Tex-like domain superfamily, and FACT complex
A0A0R0IYK3, C6T3W3_SOYBN, I1JMI2_SOYBN, K7M8C7_SOYBN, K7MHT6_SOYBN -> Mixed, incl. Ribosomal protein L27e, and Ribosomal protein L24e
A0A0R0FM96, A0A0R0JY28, I1K3T0_SOYBN, I1KVT1_SOYBN, I1LYM1_SOYBN, I1MP75_SOYBN, I1NCM3_SOYBN, K7K2I9_SOYBN, K7L475_SOYBN, K7M8E6_SOYBN -> Mixed, incl. Regulation of mitotic recombination, and UV-stimulated scaffold protein A
I1K3T0_SOYBN, I1KVT1_SOYBN, I1MP75_SOYBN, K7K2I9_SOYBN, K7M8E6_SOYBN -> Mixed, incl. RAD3/XPD family, and Transglutaminase-like
A0A0R0KBX3, I1KAQ3_SOYBN, I1KEC8_SOYBN, I1KPG8_SOYBN, I1MI61_SOYBN, I1N9F9_SOYBN, K7K355_SOYBN, K7KDM1_SOYBN, K7KNJ8_SOYBN, K7L7W0_SOYBN, K7LUQ6_SOYBN, K7MTE7_SOYBN -> 7-methylguanosine mRNA capping, and RNA Pol II CTD phosphorylation and interaction with CE
I1KPG8_SOYBN, I1MI61_SOYBN, K7K355_SOYBN, K7LUQ6_SOYBN, K7MTE7_SOYBN -> mRNA capping enzyme, C-terminal, and mRNA capping enzyme
A0A0R0KBX3, I1KAQ3_SOYBN, I1KEC8_SOYBN, K7KDM1_SOYBN, K7L7W0_SOYBN -> RNA 5-cap (guanine-N7)-methylation
A0A0R0EUY3, A0A0R0GHN1, A0A0R0HMY4, A0A0R0KNL8, LOC100787899, C6SZ57_SOYBN, I1JSU0_SOYBN, I1N9C6_SOYBN, I1ND62_SOYBN, K7N1Q0_SOYBN, HMGL_SOYBN -> High mobility group protein HMGB, plant, and Histone H2A conserved site
A0A0R0EUY3, LOC100787899, I1N9C6_SOYBN, I1ND62_SOYBN, HMGL_SOYBN -> High mobility group protein HMGB, plant, and Histone H2A conserved site
A0A0R0GHN1, A0A0R0KNL8, C6SZ57_SOYBN, I1JSU0_SOYBN, K7N1Q0_SOYBN -> High mobility group protein HMGB, plant, and PAZ domain
A0A0R0F6E9, A0A0R0JCS2, I1JL18_SOYBN, I1KNN6_SOYBN, K7M036_SOYBN -> snRNA transcription, and Enhancer of rudimentary
A0A0R0G952, A0A0R0H5W3, LOC100792248, A0A0R0JC96, LOC100792558, A0A0R0JS26, A0A0R0K3C7, LOC100794990, C6SZL0_SOYBN, C6TC22_SOYBN, C6TKB8_SOYBN, C6TKC3_SOYBN, I1J4B0_SOYBN, I1JAL4_SOYBN, GLYMA_U027700, I1JRN1_SOYBN, I1K477_SOYBN, I1K651_SOYBN, I1KGZ6_SOYBN, I1KJW6_SOYBN, I1KNX7_SOYBN, I1KSN2_SOYBN, I1KTS9_SOYBN, I1KXQ2_SOYBN, I1KZ28_SOYBN, I1L1T2_SOYBN, I1L2W3_SOYBN, I1LDY7_SOYBN, I1LI90_SOYBN, I1M940_SOYBN, I1MBP5_SOYBN, I1MGX1_SOYBN, I1MIE5_SOYBN, I1MJW9_SOYBN, I1MZI9_SOYBN, I1N1F1_SOYBN, I1N1Z8_SOYBN, I1NC98_SOYBN, I1NGL5_SOYBN, K7K1T1_SOYBN, K7KHN6_SOYBN, K7KI82_SOYBN, K7KK80_SOYBN, K7KKP2_SOYBN, K7KLD7_SOYBN, K7KMJ2_SOYBN, K7KNQ5_SOYBN, K7KT84_SOYBN, K7L4N0_SOYBN, K7L8Z7_SOYBN, K7LCL6_SOYBN, K7LII7_SOYBN, K7LVD8_SOYBN, K7MKW1_SOYBN, K7MNF3_SOYBN, K7MRJ5_SOYBN, K7MVG0_SOYBN, K7MVR4_SOYBN, K7N4G0_SOYBN -> Mixed, incl. Mediator complex, and Phosphatidate phosphatase activity
A0A0R0H5W3, LOC100792248, A0A0R0JC96, LOC100792558, A0A0R0JS26, A0A0R0K3C7, LOC100794990, C6SZL0_SOYBN, C6TC22_SOYBN, C6TKB8_SOYBN, C6TKC3_SOYBN, I1J4B0_SOYBN, I1JRN1_SOYBN, I1K477_SOYBN, I1K651_SOYBN, I1KGZ6_SOYBN, I1KJW6_SOYBN, I1KNX7_SOYBN, I1KSN2_SOYBN, I1KTS9_SOYBN, I1KXQ2_SOYBN, I1KZ28_SOYBN, I1L1T2_SOYBN, I1L2W3_SOYBN, I1LDY7_SOYBN, I1LI90_SOYBN, I1M940_SOYBN, I1MGX1_SOYBN, I1MIE5_SOYBN, I1MJW9_SOYBN, I1N1F1_SOYBN, I1N1Z8_SOYBN, I1NC98_SOYBN, I1NGL5_SOYBN, K7K1T1_SOYBN, K7KHN6_SOYBN, K7KI82_SOYBN, K7KK80_SOYBN, K7KKP2_SOYBN, K7KLD7_SOYBN, K7KMJ2_SOYBN, K7KNQ5_SOYBN, K7KT84_SOYBN, K7L4N0_SOYBN, K7L8Z7_SOYBN, K7LCL6_SOYBN, K7LII7_SOYBN, K7LVD8_SOYBN, K7MKW1_SOYBN, K7MNF3_SOYBN, K7MRJ5_SOYBN, K7MVG0_SOYBN, K7MVR4_SOYBN, K7N4G0_SOYBN -> Mixed, incl. Mediator complex, and Phosphatidate phosphatase activity
A0A0R0H5W3, LOC100792248, A0A0R0JC96, LOC100792558, A0A0R0K3C7, LOC100794990, C6SZL0_SOYBN, C6TC22_SOYBN, C6TKB8_SOYBN, C6TKC3_SOYBN, I1J4B0_SOYBN, I1JRN1_SOYBN, I1K477_SOYBN, I1K651_SOYBN, I1KGZ6_SOYBN, I1KJW6_SOYBN, I1KNX7_SOYBN, I1KSN2_SOYBN, I1KTS9_SOYBN, I1KXQ2_SOYBN, I1KZ28_SOYBN, I1L1T2_SOYBN, I1L2W3_SOYBN, I1LDY7_SOYBN, I1LI90_SOYBN, I1M940_SOYBN, I1MGX1_SOYBN, I1MIE5_SOYBN, I1MJW9_SOYBN, I1N1F1_SOYBN, I1N1Z8_SOYBN, I1NC98_SOYBN, I1NGL5_SOYBN, K7K1T1_SOYBN, K7KI82_SOYBN, K7KKP2_SOYBN, K7KLD7_SOYBN, K7KMJ2_SOYBN, K7KNQ5_SOYBN, K7KT84_SOYBN, K7L4N0_SOYBN, K7L8Z7_SOYBN, K7LII7_SOYBN, K7LVD8_SOYBN, K7MKW1_SOYBN, K7MNF3_SOYBN, K7MRJ5_SOYBN, K7MVG0_SOYBN, K7MVR4_SOYBN -> Mixed, incl. Mediator complex, and Phosphatidate phosphatase activity
LOC100792248, A0A0R0JC96, LOC100792558, A0A0R0K3C7, LOC100794990, C6SZL0_SOYBN, C6TC22_SOYBN, C6TKB8_SOYBN, C6TKC3_SOYBN, I1J4B0_SOYBN, I1JRN1_SOYBN, I1K477_SOYBN, I1K651_SOYBN, I1KGZ6_SOYBN, I1KJW6_SOYBN, I1KNX7_SOYBN, I1KSN2_SOYBN, I1KTS9_SOYBN, I1KXQ2_SOYBN, I1KZ28_SOYBN, I1L1T2_SOYBN, I1L2W3_SOYBN, I1LDY7_SOYBN, I1M940_SOYBN, I1MGX1_SOYBN, I1MIE5_SOYBN, I1MJW9_SOYBN, I1N1F1_SOYBN, I1N1Z8_SOYBN, I1NC98_SOYBN, I1NGL5_SOYBN, K7K1T1_SOYBN, K7KI82_SOYBN, K7KKP2_SOYBN, K7KLD7_SOYBN, K7KMJ2_SOYBN, K7KT84_SOYBN, K7L4N0_SOYBN, K7LII7_SOYBN, K7LVD8_SOYBN, K7MKW1_SOYBN, K7MNF3_SOYBN, K7MRJ5_SOYBN, K7MVG0_SOYBN -> Mixed, incl. Core mediator complex, and SMAD2/SMAD3:SMAD4 heterotrimer regulates transcription
LOC100792248, A0A0R0JC96, LOC100792558, A0A0R0K3C7, LOC100794990, C6SZL0_SOYBN, C6TC22_SOYBN, C6TKB8_SOYBN, C6TKC3_SOYBN, I1J4B0_SOYBN, I1JRN1_SOYBN, I1K477_SOYBN, I1K651_SOYBN, I1KGZ6_SOYBN, I1KJW6_SOYBN, I1KNX7_SOYBN, I1KSN2_SOYBN, I1KTS9_SOYBN, I1KXQ2_SOYBN, I1KZ28_SOYBN, I1L1T2_SOYBN, I1L2W3_SOYBN, I1LDY7_SOYBN, I1M940_SOYBN, I1MGX1_SOYBN, I1MIE5_SOYBN, I1MJW9_SOYBN, I1N1F1_SOYBN, I1N1Z8_SOYBN, I1NC98_SOYBN, I1NGL5_SOYBN, K7KI82_SOYBN, K7KLD7_SOYBN, K7KMJ2_SOYBN, K7KT84_SOYBN, K7L4N0_SOYBN, K7LVD8_SOYBN, K7MNF3_SOYBN, K7MVG0_SOYBN -> Mixed, incl. Core mediator complex, and SMAD2/SMAD3:SMAD4 heterotrimer regulates transcription
LOC100792248, LOC100792558, A0A0R0K3C7, LOC100794990, C6SZL0_SOYBN, C6TC22_SOYBN, C6TKB8_SOYBN, C6TKC3_SOYBN, I1J4B0_SOYBN, I1JRN1_SOYBN, I1K477_SOYBN, I1K651_SOYBN, I1KGZ6_SOYBN, I1KJW6_SOYBN, I1KNX7_SOYBN, I1KSN2_SOYBN, I1KTS9_SOYBN, I1KXQ2_SOYBN, I1KZ28_SOYBN, I1L1T2_SOYBN, I1L2W3_SOYBN, I1LDY7_SOYBN, I1M940_SOYBN, I1MGX1_SOYBN, I1MIE5_SOYBN, I1N1F1_SOYBN, I1N1Z8_SOYBN, I1NC98_SOYBN, I1NGL5_SOYBN, K7KI82_SOYBN, K7KLD7_SOYBN, K7KT84_SOYBN, K7L4N0_SOYBN, K7MNF3_SOYBN -> Mixed, incl. Core mediator complex, and SMAD2/SMAD3:SMAD4 heterotrimer regulates transcription
LOC100792248, LOC100792558, A0A0R0K3C7, LOC100794990, C6SZL0_SOYBN, C6TC22_SOYBN, C6TKB8_SOYBN, C6TKC3_SOYBN, I1J4B0_SOYBN, I1JRN1_SOYBN, I1K477_SOYBN, I1K651_SOYBN, I1KGZ6_SOYBN, I1KJW6_SOYBN, I1KNX7_SOYBN, I1KSN2_SOYBN, I1KTS9_SOYBN, I1KXQ2_SOYBN, I1KZ28_SOYBN, I1L1T2_SOYBN, I1L2W3_SOYBN, I1LDY7_SOYBN, I1MGX1_SOYBN, I1MIE5_SOYBN, I1N1F1_SOYBN, I1N1Z8_SOYBN, I1NC98_SOYBN, I1NGL5_SOYBN, K7KLD7_SOYBN -> Mixed, incl. Core mediator complex, and SMAD2/SMAD3:SMAD4 heterotrimer regulates transcription
LOC100792248, LOC100792558, A0A0R0K3C7, LOC100794990, C6SZL0_SOYBN, C6TC22_SOYBN, C6TKB8_SOYBN, C6TKC3_SOYBN, I1J4B0_SOYBN, I1JRN1_SOYBN, I1KGZ6_SOYBN, I1KNX7_SOYBN, I1KTS9_SOYBN, I1KXQ2_SOYBN, I1KZ28_SOYBN, I1L2W3_SOYBN, I1LDY7_SOYBN, I1MGX1_SOYBN, I1MIE5_SOYBN, I1N1F1_SOYBN, I1N1Z8_SOYBN, I1NC98_SOYBN, I1NGL5_SOYBN, K7KLD7_SOYBN -> Core mediator complex, and SMAD2/SMAD3:SMAD4 heterotrimer regulates transcription
LOC100792248, C6SZL0_SOYBN, C6TKB8_SOYBN, C6TKC3_SOYBN, I1JRN1_SOYBN, I1KGZ6_SOYBN, I1KNX7_SOYBN, I1KTS9_SOYBN, I1KXQ2_SOYBN, I1KZ28_SOYBN, I1L2W3_SOYBN, I1LDY7_SOYBN, I1MGX1_SOYBN, I1MIE5_SOYBN, I1N1F1_SOYBN, I1N1Z8_SOYBN, I1NC98_SOYBN, I1NGL5_SOYBN, K7KLD7_SOYBN -> Mixed, incl. Core mediator complex, and Mediator complex, subunit Med10
LOC100792248, C6SZL0_SOYBN, I1KGZ6_SOYBN, I1KNX7_SOYBN, I1KTS9_SOYBN, I1KXQ2_SOYBN, I1KZ28_SOYBN, I1L2W3_SOYBN, I1N1F1_SOYBN, I1NC98_SOYBN, I1NGL5_SOYBN -> Mixed, incl. Core mediator complex, and Mediator complex, subunit Med10
LOC100792248, I1KXQ2_SOYBN, I1L2W3_SOYBN, I1NC98_SOYBN, I1NGL5_SOYBN -> Mixed, incl. Mediator complex subunit MED14, and Mediator complex, subunit Med31
C6TKB8_SOYBN, C6TKC3_SOYBN, I1JRN1_SOYBN, I1LDY7_SOYBN, I1MGX1_SOYBN, I1MIE5_SOYBN -> Core mediator complex, and Mediator complex, subunit Med10
LOC100782776, A0A0R0FJM9, A0A0R0FQ10, A0A0R0FX46, A0A0R0GE56, LOC100781873, A0A0R0IQG3, LOC100782672, A0A0R0JVF6, LOC100801318, A0A0R0KJI6, A0A0R0KWL0, LOC100803783, A0A368UIL6, C6SY99_SOYBN, C6SYN4_SOYBN, I1JDV6_SOYBN, I1JP91_SOYBN, I1JQ84_SOYBN, I1JVU8_SOYBN, I1K4T1_SOYBN, I1K6W3_SOYBN, I1KC19_SOYBN, I1KHY2_SOYBN, I1KTC3_SOYBN, I1KUT8_SOYBN, I1LY46_SOYBN, I1M0C3_SOYBN, I1M159_SOYBN, I1M273_SOYBN, I1M616_SOYBN, I1MKM3_SOYBN, I1MUC0_SOYBN, I1N5M1_SOYBN, K7K0Q7_SOYBN, K7K894_SOYBN, K7KC24_SOYBN, K7KL68_SOYBN, K7KNJ6_SOYBN, K7KYY0_SOYBN, K7LF92_SOYBN, K7LG47_SOYBN, K7LVT6_SOYBN, K7MM40_SOYBN, K7N145_SOYBN -> Mediator complex
LOC100782776, A0A0R0FJM9, A0A0R0FX46, A0A0R0GE56, LOC100781873, A0A0R0IQG3, LOC100782672, A0A0R0JVF6, LOC100801318, A0A0R0KWL0, LOC100803783, A0A368UIL6, C6SY99_SOYBN, C6SYN4_SOYBN, I1JDV6_SOYBN, I1JP91_SOYBN, I1JQ84_SOYBN, I1JVU8_SOYBN, I1K4T1_SOYBN, I1K6W3_SOYBN, I1KC19_SOYBN, I1KHY2_SOYBN, I1KTC3_SOYBN, I1KUT8_SOYBN, I1LY46_SOYBN, I1M0C3_SOYBN, I1M273_SOYBN, I1M616_SOYBN, I1MKM3_SOYBN, I1MUC0_SOYBN, K7K0Q7_SOYBN, K7K894_SOYBN, K7KC24_SOYBN, K7KL68_SOYBN, K7KNJ6_SOYBN, K7KYY0_SOYBN, K7LF92_SOYBN, K7LG47_SOYBN, K7MM40_SOYBN, K7N145_SOYBN -> Mediator complex
